Organism: Roseateles asaccharophilus. Proteins placed by automatic annotation (unreviewed entries).

Sub-pathway: thiamine diphosphate from thiamine phosphate
Step 1 of 1: thiamine-phosphate kinase (EC 2.7.4.16). Genes: thiL (DFR39_101573, A0A4R6NBD1)
  thiamine phosphate + ATP = thiamine diphosphate + ADP [RHEA:15913]

Not placed at a step:
Member: phosphomethylpyrimidine synthase (EC 4.1.99.17). Genes: thiC (DFR39_11321, A0A4R6MW17)
  5-amino-1-(5-phospho-beta-D-ribosyl)imidazole + S-adenosyl-L-methionine = 4-amino-2-methyl-5-(phosphooxymethyl)pyrimidine + CO + 5'-deoxyadenosine + formate + L-methionine + 3 H(+) [RHEA:24840]
Member: thiazole synthase (EC 2.8.1.10). Genes: thiG (DFR39_11324, A0A4V3CIC5)
  [ThiS sulfur-carrier protein]-C-terminal-Gly-aminoethanethioate + 2-iminoacetate + 1-deoxy-D-xylulose 5-phosphate = [ThiS sulfur-carrier protein]-C-terminal Gly-Gly + 2-[(2R,5Z)-2-carboxy-4-methylthiazol-5(2H)-ylidene]ethyl phosphate + 2 H2O + H(+) [RHEA:26297]
Other members. Genes: DFR39_11325 (A0A4R6MS90), DFR39_107207 (A0A4R6MYL9)

Pathway: thiamine diphosphate biosynthesis (cofactor biosynthesis) in Roseateles asaccharophilus.
